Quorum sensing - Formosa sediminum
KEGG pathway fop02024
Organism: Formosa sediminum (Prokaryotes > Bacteria > Bacteroidota > Formosa)
The steps and any description are KEGG's general ones. This genome's genes are matched to them by orthology.
Class: Cellular Processes > Cellular community - prokaryotes

Quorum sensing (QS) is a regulatory system that allows bacteria to share information about cell density and adjust gene expression accordingly. All QS bacteria produce and release chemical signal molecules called autoinducers (AIs) that increase in concentration as a function of cell density. The most commonly studied AIs belong to one of the following three categories: acylated homoserine lactones, also referred to as AI-1, used by Gram-negative bacteria; peptide signals, used by Gram-positive bacteria; and AI-2, used by both Gram-negative and Gram-positive bacteria. QS can be divided into at least 4 steps: production of AIs by the bacterial cell; release of AIs, either actively or passively, into the surrounding environment; recognition of AIs by specific receptors; and leading to changes in gene regulation once they exceed a threshold concentration. The processes controlled by QS include virulence, competence, conjugation, antibiotic production, motility, sporulation, and biofilm formation.

[Genes]
- FNB79_01290: anthranilate synthase component I family protein [K01657; EC 4.1.3.27]
- FNB79_01295: aminodeoxychorismate/anthranilate synthase component II [K01658; EC 4.1.3.27]
- FNB79_10510: long-chain fatty acid--CoA ligase [K01897; EC 6.2.1.3]
- FNB79_11050: long-chain fatty acid--CoA ligase [K01897; EC 6.2.1.3]
- ribD (FNB79_17085): bifunctional diaminohydroxyphosphoribosylaminopyrimidine deaminase/5-amino-6-(5-phosphoribosylamino)uracil reductase RibD [K11752; EC 3.5.4.26, 1.1.1.193]
- FNB79_13340: efflux transporter outer membrane subunit [K18139]
- FNB79_16820: TolC family protein [K18139]
- FNB79_05560: peptidase domain-containing ABC transporter [K20344]
- FNB79_05540: HlyD family efflux transporter periplasmic adaptor subunit [K20345]
- FNB79_09100: ABC transporter substrate-binding protein [K02035]
- FNB79_01150: ABC transporter permease [K02033]
- FNB79_06370: ABC transporter permease [K02034]
- FNB79_03570: ABC transporter ATP-binding protein [K02031]
- yidC (FNB79_08925): membrane protein insertase YidC [K03217]
- FNB79_07720: protein translocase subunit SecDF [K12257]
- secE (FNB79_00475): preprotein translocase subunit SecE [K03073]
- secG (FNB79_01895): preprotein translocase subunit SecG [K03075]
- secY (FNB79_07420): preprotein translocase subunit SecY [K03076]
- yajC (FNB79_15780): preprotein translocase subunit YajC [K03210]
- secA (FNB79_09005): preprotein translocase subunit SecA [K03070; EC 7.4.2.8]
- ftsY (FNB79_08875): signal recognition particle-docking protein FtsY [K03110]
- FNB79_07645: signal recognition particle protein [K03106; EC 3.6.5.4]
